Organism: Trifolium pratense
Source: MapMan bin assignment (PLAZA 5.0)

Genes assigned to this bin (1):
- TPR.G19890

MapMan bin: Cell cycle organisation > organelle division > plastid division > FtsZ ring placement > assembly regulator (PARC6)
Identifier: 13.6.1.2.6
Parent bin: Cell cycle organisation > organelle division > plastid division > FtsZ ring placement
